Protein glycosylation in Spongiactinospora gelatinilytica

Class: Protein modification. Proteins placed by automatic annotation (unreviewed entries).

Other members. Genes: C1I98_18590 (A0A2W2G5L7), C1I98_18555 (A0A2W2HAK7)
